L-phenylalanine biosynthesis in Sphingomonas zeae

Class: Amino-acid biosynthesis. Proteins placed by automatic annotation (unreviewed entries).

Sub-pathway: phenylpyruvate from prephenate
Step 1 of 1: prephenate dehydratase (EC 4.2.1.51). Genes: HP438_08035 (A0A7Y6B5I6)
  prephenate + H(+) = 3-phenylpyruvate + CO2 + H2O [RHEA:21648]
